Target: Tsen54
Organism: Mus musculus (translated from human by orthology)
Identifier: Q8C2A2
Protein name: tRNA-splicing endonuclease subunit Sen54

Regulation collected from pathway and interaction resources:
- Atm (Serine-protein kinase ATM) acts on Tsen54 [SPIKE; PMID 17525332]
- Binding partners, no direction known: Tsen2 [HINT, HuRI, IntAct; PMID 33961781, 37028420, 37231152, 37231153, 37770519, 25416956, 32296183]